# Glycosphingolipid biosynthesis - ganglio series - Coprinopsis cinerea (gray shag)
KEGG pathway cci00604
Organism: Coprinopsis cinerea (gray shag) (Eukaryotes > Fungi > Basidiomycetes > Agaricomycetes)
The steps and any description are KEGG's general ones. This genome's genes are matched to them by orthology.
Class: Metabolism > Glycan biosynthesis and metabolism

Reactions
GM2 => GM3. GM2 + H2O <=> GM3 + N-Acetyl-D-galactosamine (R06004, EC 3.2.1.52). Catalysed by hexosaminidase: CC1G_03420, CC1G_03425.

Other genes on the map
CC1G_01670: hypothetical protein [K03372; EC 2.3.1.-]
